Organism: Gemmatirosa kalamazoonensis. Proteins placed by automatic annotation (unreviewed entries).

Other members. Genes: glgB (J421_3812, W0RJT8)

Pathway: glycogen biosynthesis (glycan biosynthesis) in Gemmatirosa kalamazoonensis.
